Valine, leucine and isoleucine degradation in Hyphomonas adhaerens MHS 3
Subsystem of EMBL GEMs Hyphomonas adhaerens MHS 3, a genome-scale metabolic model of Hyphomonas adhaerens MHS 3. It holds 4 reactions and 3 genes.
The model file names no subsystems; reactions are grouped by the subsystem or pathway that their identifiers have in BiGG, VMH, KEGG or MetaCyc, so a group may be only a fragment of its pathway.

1. 2 Methylprop 2 enoyl CoA  2 Methylbut 2 enoyl CoA, EC 4.2.1.17
   H2O + Trans-2-Methylbut-2-enoyl-CoA ⇌ (S)-3-Hydroxy-2-methylbutyryl-CoA  (cytosol)
   Genes: WP_035571295.1 or WP_084332011.1

2. 3 hydroxyacyl CoA dehydrogenase  2 Methylacetoacetyl CoA, EC 1.1.1.35
   NAD+ + (S)-3-Hydroxy-2-methylbutyryl-CoA ⇌ H+ + NADH + 2-Methyl-3-acetoacetyl-CoA  (cytosol)

3. 2-Methylacetyl-CoA thiolase, EC 2.3.1.9
   CoA + 2-Methyl-3-acetoacetyl-CoA → Acetyl-CoA + Propanoyl-CoA  (cytosol)
   Genes: WP_035569254.1

4. 2-oxoisovalerate dehydrogenase (acylating; 3-methyl-2-oxopentanoate), EC 1.2.1.25
   (S)-3-Methyl-2-oxopentanoate + CoA + NAD+ → CO2 + NADH + 2-Methylbutanoyl-CoA  (cytosol)

Genes: WP_035571295.1, WP_084332011.1, WP_035569254.1